Pathway: Fatty acid degradation - Thermosynechococcus sp. NK55
KEGG pathway thn00071
Organism: Thermosynechococcus sp. NK55 (Prokaryotes > Bacteria > Cyanobacteriota > Thermosynechococcus)
Genes are placed on KEGG's reference pathway by orthology. The organism may not use every step.
Class: Metabolism > Lipid metabolism

## Reactions
  Hexadecanoic acid <=> Palmitoyl-CoA. ATP + Hexadecanoic acid + CoA <=> AMP + Palmitoyl-CoA + Diphosphate (R01280, EC 6.2.1.3). Catalysed by long-chain-fatty-acid---CoA ligase: aas (NK55_03250).
  Primary alcohol <=> Aldehyde. Primary alcohol + NAD+ <=> Aldehyde + NADH + H+ (R00623, EC 1.1.1.1). Catalysed by acetaldehyde dehydrogenase / alcohol dehydrogenase: NK55_00915.

## Modules complete in this genome
  beta-Oxidation, acyl-CoA synthesis (M00086)
